Pantothenate and CoA biosynthesis - Castor canadensis (American beaver)
KEGG pathway ccan00770
Organism: Castor canadensis (American beaver) (Eukaryotes > Animals > Mammals > Rodents)
Derived from the reference map by orthology, which does not show that the pathway is active here.
Class: Metabolism > Metabolism of cofactors and vitamins

Coenzyme A biosynthesis, pantothenate => CoA (module M00120, complete in this genome):
1. Pantothenate => D-4'-Phosphopantothenate. ATP + Pantothenate <=> ADP + D-4'-Phosphopantothenate (R03018, EC 2.7.1.33). Catalysed by type II pantothenate kinase: Pank1 (109678203), Pank3 (109686852), Pank2 (109691284).
2. D-4'-Phosphopantothenate => (R)-4'-Phosphopantothenoyl-L-cysteine. ATP + D-4'-Phosphopantothenate + L-Cysteine <=> AMP + Diphosphate + (R)-4'-Phosphopantothenoyl-L-cysteine (R04230, EC 6.3.2.51). Catalysed by phosphopantothenate---cysteine ligase (ATP): Ppcs (109691199).
3. (R)-4'-Phosphopantothenoyl-L-cysteine => Pantetheine 4'-phosphate. (R)-4'-Phosphopantothenoyl-L-cysteine <=> Pantetheine 4'-phosphate + CO2 (R03269, EC 4.1.1.36). Catalysed by phosphopantothenoylcysteine decarboxylase: Ppcdc (109694126).
4. Pantetheine 4'-phosphate <=> Dephospho-CoA. ATP + Pantetheine 4'-phosphate <=> Diphosphate + Dephospho-CoA (R03035, EC 2.7.7.3). Catalysed by phosphopantetheine adenylyltransferase / dephospho-CoA kinase: Coasy (109687307).
5. Dephospho-CoA => CoA. ATP + Dephospho-CoA <=> ADP + CoA (R00130, EC 2.7.1.24). Catalysed by phosphopantetheine adenylyltransferase / dephospho-CoA kinase: Coasy.

Pyrimidine degradation, uracil => beta-alanine, thymine => 3-aminoisobutanoate (module M00046, complete in this genome):
1. Uracil <=> 5,6-Dihydrouracil. 5,6-Dihydrouracil + NADP+ <=> Uracil + NADPH + H+ (R00978, EC 1.3.1.2). Catalysed by dihydropyrimidine dehydrogenase (NADP+): Dpyd (109684940).
2. 5,6-Dihydrouracil => 3-Ureidopropionate. 5,6-Dihydrouracil + H2O <=> 3-Ureidopropionate (R02269, EC 3.5.2.2). Catalysed by dihydropyrimidinase: Dpys (109689030).
3. 3-Ureidopropionate => beta-Alanine. 3-Ureidopropionate + H2O <=> beta-Alanine + CO2 + Ammonia (R00905, EC 3.5.1.6). Catalysed by beta-ureidopropionase: Upb1 (109690499).
4. New starting compound: Thymine => (R)-5,6-Dihydrothymine. (R)-5,6-Dihydrothymine + NADP+ <=> Thymine + NADPH + H+ (R01415, EC 1.3.1.2). Catalysed by dihydropyrimidine dehydrogenase (NADP+): Dpyd.
5. (R)-5,6-Dihydrothymine => (R)-3-Ureidoisobutyrate. (R)-5,6-Dihydrothymine + H2O <=> (R)-3-Ureidoisobutyrate (R03055, EC 3.5.2.2). Catalysed by dihydropyrimidinase: Dpys.
6. (R)-3-Ureidoisobutyrate => (R)-3-Amino-2-methylpropanoate. (R)-3-Ureidoisobutyrate + H2O <=> (R)-3-Amino-2-methylpropanoate + CO2 + Ammonia (R04666, EC 3.5.1.6). Catalysed by beta-ureidopropionase: Upb1.

Further reactions:
- L-Valine <=> 3-Methyl-2-oxobutanoic acid. L-Valine + 2-Oxoglutarate <=> 3-Methyl-2-oxobutanoic acid + L-Glutamate (R01214, EC 2.6.1.42). Catalysed by branched-chain amino acid aminotransferase: Bcat1 (109676997), Bcat2 (109682702).
- L-Aspartate => beta-Alanine. L-Aspartate <=> beta-Alanine + CO2 (R00489, EC 4.1.1.11). Catalysed by sulfinoalanine decarboxylase / aspartate 1-decarboxylase: Gadl1 (109681524), Csad (109684068).
- 3-Aminopropanal => beta-Alanine. 3-Aminopropanal + NAD+ + H2O <=> beta-Alanine + NADH + H+ (R00904, EC 1.2.1.3). Catalysed by aldehyde dehydrogenase (NAD+): Aldh1b1 (109682574), Aldh16a1 (109683894), Aldh3a2 (109688191), Aldh2 (109695403).
- Pantetheine 4'-phosphate <=> Dephospho-CoA. Dephospho-CoA + H2O <=> Pantetheine 4'-phosphate + AMP (R03036, EC 3.6.1.9). Catalysed by ectonucleotide pyrophosphatase/phosphodiesterase family member 1/3: 109677976, Enpp1 (109684564), Enpp3 (109701365).
- Pantetheine => Pantetheine 4'-phosphate. ATP + Pantetheine <=> ADP + Pantetheine 4'-phosphate (R02971, EC 2.7.1.33). Catalysed by type II pantothenate kinase: Pank1, Pank3, Pank2.
- Pantetheine => Pantothenate. Pantetheine + H2O <=> Pantothenate + Cysteamine (R02973, EC 3.5.1.92). Catalysed by pantetheine hydrolase: Vnn1 (109687502), Vnn2 (109687517).
- N-((R)-Pantothenoyl)-L-cysteine => (R)-4'-Phosphopantothenoyl-L-cysteine. ATP + N-((R)-Pantothenoyl)-L-cysteine <=> ADP + (R)-4'-Phosphopantothenoyl-L-cysteine (R04391, EC 2.7.1.33). Catalysed by type II pantothenate kinase: Pank1, Pank3, Pank2.

Modules complete in this genome:
- Pyrimidine degradation, uracil => beta-alanine, thymine => 3-aminoisobutanoate (M00046)
- Coenzyme A biosynthesis, pantothenate => CoA (M00120)
